Pathway: Cyanoamino acid metabolism - Brachybacterium huguangmaarense
KEGG pathway bhq00460
Organism: Brachybacterium huguangmaarense (Prokaryotes > Bacteria > Actinomycetota > Brachybacterium)
Projected from a reference pathway through KEGG orthologs, so not all of it need apply to this organism.
Class: Metabolism > Metabolism of other amino acids

[Reactions]
L-Asparagine => L-Aspartate. L-Asparagine + H2O <=> L-Aspartate + Ammonia (R00485, EC 3.5.1.1). Catalysed by L-asparaginase: BRM3_04895; L-asparaginase / beta-aspartyl-peptidase: BRM3_02705.
Dhurrin => (S)-4-Hydroxymandelonitrile. Dhurrin + H2O <=> (S)-4-Hydroxymandelonitrile + beta-D-Glucose (R10035, EC 3.2.1.21). Catalysed by beta-glucosidase: BRM3_02540, BRM3_03970.
Glycine <=> L-Serine. 5,10-Methylenetetrahydrofolate + Glycine + H2O <=> Tetrahydrofolate + L-Serine (R00945, EC 2.1.2.1). Catalysed by glycine hydroxymethyltransferase: BRM3_08300.
Prunasin => Mandelonitrile. Prunasin + H2O <=> Mandelonitrile + D-Glucose (R02558, EC 3.2.1.21). Catalysed by beta-glucosidase: BRM3_02540, BRM3_03970.
Amygdalin => Prunasin. Prunasin + D-Glucose <=> Amygdalin + H2O (R02985, EC 3.2.1.21). Catalysed by beta-glucosidase: BRM3_02540, BRM3_03970.
Lotaustralin => (2R)-2-Hydroxy-2-methylbutanenitrile. Lotaustralin + H2O <=> (2R)-2-Hydroxy-2-methylbutanenitrile + beta-D-Glucose (R10039, EC 3.2.1.21). Catalysed by beta-glucosidase: BRM3_02540, BRM3_03970.
Linamarin => Acetone cyanohydrin. Linamarin + H2O <=> Acetone cyanohydrin + beta-D-Glucose (R10040, EC 3.2.1.21). Catalysed by beta-glucosidase: BRM3_02540, BRM3_03970.
